Fructose and mannose metabolism in Pseudomonas putida DLL E4
Subsystem of AGORA2 Pseudomonas putida DLL E4, a genome-scale metabolic model of Pseudomonas putida DLL E4, version 2.01. It holds 7 reactions and 9 genes.
Reactions are grouped by the subsystem they have in other AGORA2 strains.

1. D-Fructose 1-Phosphate D-Glyceraldehyde-3-Phosphate-Lyase (FBA2), EC 4.1.2.13
   D-Fructose 1-phosphate <=> Dihydroxyacetone phosphate + D-Glyceraldehyde  (cytoplasm)
   Genes: Pseudomonas_putida_DLL_E4__.RAST.CDS.5476
   Rhea 30854; KEGG R02568; MetaNetX MNXR99460

2. Mannose-1-Phosphate Guanylyltransferase (GDP) (MAN1PT2), EC 2.7.7.22
   GDP + H+ + D-Mannose 1-phosphate => GDP-alpha-D-mannose(2-) + phosphate  (cytoplasm)
   Genes: Pseudomonas_putida_DLL_E4__.RAST.CDS.5070
   Rhea 12908; KEGG R00883; MetaNetX MNXR101376

3. GDP-D-mannose:NAD+ 6-oxidoreductase (ALGD), EC 1.1.1.132
   GDP-alpha-D-mannose(2-) + H2O + 2 NAD+ <=> GDP-D-mannuronate + 3 H+ + 2 NADH  (cytoplasm)
   Genes: Pseudomonas_putida_DLL_E4__.RAST.CDS.5059
   MetaNetX MNXR6837

4. GDP-D-Mannose Dehydratase (GMAND), EC 4.2.1.47
   GDP-alpha-D-mannose(2-) => GDP-4-dehydro-6-deoxy-alpha-D-mannose(2-) + H2O  (cytoplasm)
   Genes: Pseudomonas_putida_DLL_E4__.RAST.CDS.1802 or Pseudomonas_putida_DLL_E4__.RAST.CDS.1803
   Rhea 23823; KEGG R00888; MetaNetX MNXR100377

5. Phosphomannomutase (PMANM), EC 5.4.2.8
   D-Mannose 1-phosphate <=> D-Mannose 6-phosphate  (cytoplasm)
   Genes: Pseudomonas_putida_DLL_E4__.RAST.CDS.6024
   Rhea 11143; KEGG R01818; MetaNetX MNXR101729

6. Mannose-6-Phosphate Isomerase (MAN6PI), EC 5.3.1.8
   D-Mannose 6-phosphate <=> D-Fructose 6-phosphate  (cytoplasm)
   Genes: Pseudomonas_putida_DLL_E4__.RAST.CDS.5374 or Pseudomonas_putida_DLL_E4__.RAST.CDS.5070 or Pseudomonas_putida_DLL_E4__.RAST.CDS.3503
   KEGG R01819; MetaNetX MNXR101382

7. D-Fructose-6-phosphate D-erythrose-4-phosphate-lyase (F6PE4PL), EC 4.1.2.22
   D-Fructose 6-phosphate + phosphate => Acetyl phosphate + D-Erythrose 4-phosphate + H2O  (cytoplasm)
   Genes: Pseudomonas_putida_DLL_E4__.RAST.CDS.2716
   MetaNetX MNXR84793